Organism: Beta vulgaris
Source: MapMan bin assignment (PLAZA 5.0)

Core module (8):
EL10Ac1g01047 EL10Ac5g12329 EL10Ac5g12347 EL10Ac5g12531 EL10Ac6g13926 EL10Ac7g17105 EL10Ac8g20363 EL10Ac9g22878

CAK kinase module (2):
EL10Ac5g11508, EL10Ac8g18914

MapMan bin: RNA biosynthesis > RNA polymerase II-dependent transcription > transcription initiation > TFIIh basal transcription factor complex
Identifier: 15.3.3.5
Parent bin: RNA biosynthesis > RNA polymerase II-dependent transcription > transcription initiation
Child terms with annotated genes: RNA biosynthesis > RNA polymerase II-dependent transcription > transcription initiation > TFIIh basal transcription factor complex > core module (8); RNA biosynthesis > RNA polymerase II-dependent transcription > transcription initiation > TFIIh basal transcription factor complex > CAK kinase module (2)
